MapMan bin: Solute transport > channels > magnesium cation transporter (MMgT)
Species: Daucus carota
Database: MapMan bin assignment (PLAZA 5.0)
Identifier: 24.3.13
Parent bin: Solute transport > channels

Genes assigned to this bin (1):
- DCAR_020822
